Beta-alanine biosynthesis in Strongyloides venezuelensis

Class: Amino-acid biosynthesis. Proteins placed by automatic annotation (unreviewed entries).

Member: dihydropyrimidine dehydrogenase (NADP(+)) (EC 1.3.1.2). Genes: A0A0K0FZ28
  5,6-dihydrouracil + NADP(+) = uracil + NADPH + H(+) [RHEA:18093]
